# Lipid metabolism > glycerolipid metabolism > phosphatidate biosynthesis > plastidial phosphatidate biosynthesis > glycerol-3-phosphate acyltransferase (ATS1)

Organism: Lotus japonicus
Source: MapMan bin assignment (MapMan store resource 543)

Genes assigned to this bin (1):
- lotjagi4g1v0247500

Identifier: 5.2.1.1.2
Parent bin: Lipid metabolism > glycerolipid metabolism > phosphatidate biosynthesis > plastidial phosphatidate biosynthesis
